# FoxO signaling pathway - Sitophilus oryzae (rice weevil)
KEGG pathway soy04068
Organism: Sitophilus oryzae (rice weevil) (Eukaryotes > Animals > Insects > Coleoptera)
The steps and any description are KEGG's general ones. This genome's genes are matched to them by orthology.
Class: Environmental Information Processing > Signal transduction

Interactions and regulation (reference wiring, genes placed by orthology):
  Key: -> activation, -| inhibition, => induced expression, =| repressed expression, --- binding, -+- dissociation, ..> indirect effect, -/- lost interaction, ... state change.
  babo -> Smox
  ADP -> 115878094 [STK11]
  115878094 [STK11] -> AMPKalpha/alc/115874655 [PRKAA]; foxo (phosphorylation)
  AMPKalpha/alc/115874655 [PRKAA] -> foxo (phosphorylation)
  AMP -> 115878094 [STK11]
  Med/115885332 [SMAD4] -> Smox
  bsk -> foxo (phosphorylation)
  115879224 [NLK] -| foxo (phosphorylation)
  Ilp3/115875219 [INS] -> 115875018 [INSR]/115877509 [INSR]
  115875018 [INSR]/115877509 [INSR] -> chico
  chico -> Pi3K21B/115888539 [PIK3CA_B_D]/115888540 [PIK3CA_B_D]
  Pi3K21B/115888539 [PIK3CA_B_D]/115888540 [PIK3CA_B_D] -> Phosphatidylinositol-3,4,5-trisphosphate
  Phosphatidylinositol-3,4,5-trisphosphate -> Pdk1
  Pdk1 -> 115884520 [IKBKB]; 115878376 [AKT] (phosphorylation)
  115878376 [AKT] -> 115884520 [IKBKB] (phosphorylation)
  115878376 [AKT] -| foxo (phosphorylation)
  115884520 [IKBKB] -| foxo (phosphorylation)
  115884520 [IKBKB] -| Pten
  Pten -| Phosphatidylinositol-3,4,5-trisphosphate (dephosphorylation)
  115874628 [IGF1R] -> chico
  115881815 [HOMER]/115888065 [HOMER] -> Pi3K21B/115888539 [PIK3CA_B_D]/115888540 [PIK3CA_B_D] (indirect effect)
  115881774 [CSNK1E] -> foxo (phosphorylation)
  p38b -> foxo (phosphorylation)
  115879332 [CDK2] -| foxo (phosphorylation)
  Art1 -> foxo (methylation)
  Usp7 -| foxo
  foxo => 115888605 [CCNB1]/115883298 [CCNB3]; 115876631 [CCNG2]; polo/115890645 [PLK4]; Gadd45; BNIP3; Atg12; 115875966 [GABARAP]; Cat group (Cat, 115886017 [katE], 115886018 [katE], 115886053 [katE], 115886054 [katE]); Sod2; tefu; 115881205 [pckA]; 115875634 [FBXO25_32]
  Egfr -> drk/115874986 [GRB2]
  drk/115874986 [GRB2] -> Sos
  Sos -> Ras85D
  Ras85D -> 115887686 [BRAF]
  115887686 [BRAF] -> Dsor1 (phosphorylation)
  Dsor1 -> rl (phosphorylation)
  rl -| foxo (phosphorylation)

Genes:
  babo (115890101): TGF-beta receptor type-1 isoform X1 [K04674; EC 2.7.11.30]
  Med (115875015): mothers against decapentaplegic homolog 4 isoform X1 [K04501]
  115885332: mothers against decapentaplegic homolog 4-like [K04501]
  Smox (115889114): mothers against decapentaplegic homolog 3 isoform X1 [K23605]
  115878094: serine/threonine-protein kinase STK11 isoform X1 [K07298; EC 2.7.11.1]
  115874655: serine/threonine-protein kinase MARK2-like isoform X1 [K07198; EC 2.7.11.31]
  AMPKalpha (115880417): 5'-AMP-activated protein kinase catalytic subunit alpha-2 [K07198; EC 2.7.11.31]
  alc (115890957): 5'-AMP-activated protein kinase subunit beta-1 [K07199]
  115879224: serine/threonine-protein kinase NLK-like [K04468; EC 2.7.11.24]
  Skp2 (115884331): S-phase kinase-associated protein 2 [K03875]
  nej (115886108): CREB-binding protein isoform X1 [K04498; EC 2.3.1.48]
  Sirt1 (115886468): NAD-dependent protein deacetylase sirtuin-1-like [K11411; EC 2.3.1.286]
  Usp7 (115881779): ubiquitin carboxyl-terminal hydrolase 7 isoform X1 [K11838; EC 3.4.19.12]
  bsk (115881088): stress-activated protein kinase JNK isoform X1 [K04440; EC 2.7.11.24]
  115874628: insulin-like receptor isoform X1 [K05087; EC 2.7.10.1]
  115875219: probable insulin-like peptide 5 isoform X1 [K04526]
  Ilp3 (115885302): bombyxin B-1 homolog [K04526]
  115875018: insulin-like receptor isoform X1 [K04527; EC 2.7.10.1]
  115877509: uncharacterized protein LOC115877509 isoform X1 [K04527; EC 2.7.10.1]
  chico (115879307): insulin receptor substrate 1 isoform X1 [K16172]
  115888539: phosphatidylinositol 4,5-bisphosphate 3-kinase catalytic subunit delta isoform-like isoform X1 [K00922; EC 2.7.1.153]
  115888540: phosphatidylinositol 4,5-bisphosphate 3-kinase catalytic subunit delta isoform-like [K00922; EC 2.7.1.153]
  Pi3K21B (115876841): phosphatidylinositol 3-kinase regulatory subunit alpha isoform X1 [K02649]
  Pdk1 (115885962): 3-phosphoinositide-dependent protein kinase 1 [K06276; EC 2.7.11.1]
  115884520: inhibitor of nuclear factor kappa-B kinase subunit beta-like [K07209; EC 2.7.11.10]
  Pten (115881019): phosphatidylinositol 3,4,5-trisphosphate 3-phosphatase and dual-specificity protein phosphatase PTEN isoform X1 [K01110; EC 3.1.3.16, 3.1.3.48, 3.1.3.67]
  115878376: RAC serine/threonine-protein kinase [K04456; EC 2.7.11.1]
  foxo (115882069): forkhead box protein O isoform X1 [K09408]
  115881815: LOW QUALITY PROTEIN: homer protein homolog 1-like [K15010]
  115888065: homer protein homolog 2 [K15010]
  115881774: casein kinase I-like isoform X1 [K08960; EC 2.7.11.1]
  Egfr (115880442): epidermal growth factor receptor isoform X1 [K04361; EC 2.7.10.1]
  115874986: protein enhancer of sevenless 2B-like [K04364]
  drk (115885754): protein enhancer of sevenless 2B [K04364]
  Sos (115883095): protein son of sevenless [K03099]
  Ras85D (115882689): ras-like protein 1 [K07827]
  115887686: raf homolog serine/threonine-protein kinase Raf [K04365; EC 2.7.11.1]
  Dsor1 (115882547): dual specificity mitogen-activated protein kinase kinase dSOR1 [K04368; EC 2.7.12.2]
  rl (115886563): mitogen-activated protein kinase 1 [K04371; EC 2.7.11.24]
  p38b (115876777): mitogen-activated protein kinase p38b [K04441; EC 2.7.11.24]
  115879332: cyclin-dependent kinase 2-like [K02206; EC 2.7.11.22]
  Art1 (115884850): protein arginine N-methyltransferase 1 isoform X1 [K11434; EC 2.1.1.319]
  115877694: fork head domain transcription factor slp2-like [K09385]
  115877697: fork head domain transcription factor slp2-like [K09385]
  115888605: G2/mitotic-specific cyclin-B2 [K05868]
  115883298: G2/mitotic-specific cyclin-B3 [K21771]
  115876631: cyclin G [K10146]
  polo (115884116): serine/threonine-protein kinase polo [K06631; EC 2.7.11.21]
  115890645: serine/threonine-protein kinase PLK4 [K08863; EC 2.7.11.21]
  Gadd45 (115874615): uncharacterized protein LOC115874615 [K04402]
  BNIP3 (115875011): uncharacterized protein LOC115875011 [K15464]
  Atg12 (115886094): autophagy protein 12-like [K08336]
  115875966: gamma-aminobutyric acid receptor-associated protein [K08341]
  Cat (115885223): catalase [K03781; EC 1.11.1.6]
  115886017: catalase-like [K03781; EC 1.11.1.6]
  115886018: catalase-like [K03781; EC 1.11.1.6]
  115886053: catalase-like [K03781; EC 1.11.1.6]
  115886054: catalase-like [K03781; EC 1.11.1.6]
  Sod2 (115878813): superoxide dismutase [Mn] 1, mitochondrial [K04564; EC 1.15.1.1]
  tefu (115874995): serine-protein kinase ATM [K04728; EC 2.7.11.1]
  115881205: phosphoenolpyruvate carboxykinase [GTP]-like isoform X1 [K01596; EC 4.1.1.32]
  115875634: F-box only protein 32 [K10305]
